Organism: Panicum virgatum
Source: PlantRegMap (part 10 of 11)

Genes with the motif in their promoter, continued:
Pavir.9KG362500 Pavir.9KG363500 Pavir.9KG364500 Pavir.9KG365900 Pavir.9KG367100 Pavir.9KG367600 Pavir.9KG367700 Pavir.9KG369600 Pavir.9KG369700 Pavir.9KG369800 Pavir.9KG369900 Pavir.9KG370300 Pavir.9KG372000 Pavir.9KG372400 Pavir.9KG373500 Pavir.9KG373700 Pavir.9KG374300 Pavir.9KG374700 Pavir.9KG375000 Pavir.9KG375200 Pavir.9KG375900 Pavir.9KG376500 Pavir.9KG377400 Pavir.9KG378300 Pavir.9KG379700
Pavir.9KG380000 Pavir.9KG380500 Pavir.9KG380900 Pavir.9KG381400 Pavir.9KG382300 Pavir.9KG382400 Pavir.9KG383000 Pavir.9KG383200 Pavir.9KG385000 Pavir.9KG385200 Pavir.9KG385500 Pavir.9KG386300 Pavir.9KG386500 Pavir.9KG387100 Pavir.9KG387800 Pavir.9KG388000 Pavir.9KG388800 Pavir.9KG390000 Pavir.9KG390200 Pavir.9KG390800 Pavir.9KG391900 Pavir.9KG392000 Pavir.9KG392600 Pavir.9KG392900 Pavir.9KG393200
Pavir.9KG393300 Pavir.9KG393500 Pavir.9KG394500 Pavir.9KG394700 Pavir.9KG396000 Pavir.9KG396800 Pavir.9KG397500 Pavir.9KG397800 Pavir.9KG398200 Pavir.9KG399400 Pavir.9KG400800 Pavir.9KG400900 Pavir.9KG402000 Pavir.9KG402600 Pavir.9KG402800 Pavir.9KG403900 Pavir.9KG405700 Pavir.9KG405800 Pavir.9KG406500 Pavir.9KG406800 Pavir.9KG406900 Pavir.9KG407000 Pavir.9KG408600 Pavir.9KG408800 Pavir.9KG410100
Pavir.9KG410200 Pavir.9KG410500 Pavir.9KG410600 Pavir.9KG411300 Pavir.9KG411500 Pavir.9KG411800 Pavir.9KG411900 Pavir.9KG412200 Pavir.9KG412300 Pavir.9KG414100 Pavir.9KG414300 Pavir.9KG414500 Pavir.9KG414900 Pavir.9KG415500 Pavir.9KG415800 Pavir.9KG415900 Pavir.9KG416300 Pavir.9KG416700 Pavir.9KG416900 Pavir.9KG418000 Pavir.9KG418600 Pavir.9KG420100 Pavir.9KG421000 Pavir.9KG421400 Pavir.9KG424300
Pavir.9KG424400 Pavir.9KG425700 Pavir.9KG426600 Pavir.9KG426900 Pavir.9KG427200 Pavir.9KG427300 Pavir.9KG427400 Pavir.9KG428000 Pavir.9KG428500 Pavir.9KG428800 Pavir.9KG429200 Pavir.9KG430500 Pavir.9KG430600 Pavir.9KG430900 Pavir.9KG431300 Pavir.9KG431900 Pavir.9KG432000 Pavir.9KG432300 Pavir.9KG432400 Pavir.9KG433100 Pavir.9KG433700 Pavir.9KG434600 Pavir.9KG434700 Pavir.9KG435100 Pavir.9KG435600
Pavir.9KG437700 Pavir.9KG437800 Pavir.9KG438300 Pavir.9KG439300 Pavir.9KG439600 Pavir.9KG439900 Pavir.9KG440100 Pavir.9KG440200 Pavir.9KG440400 Pavir.9KG440500 Pavir.9KG442100 Pavir.9KG442400 Pavir.9KG442500 Pavir.9KG443300 Pavir.9KG443400 Pavir.9KG443700 Pavir.9KG444400 Pavir.9KG444500 Pavir.9KG445100 Pavir.9KG445200 Pavir.9KG445300 Pavir.9KG445400 Pavir.9KG445800 Pavir.9KG446400 Pavir.9KG446900
Pavir.9KG447400 Pavir.9KG447900 Pavir.9KG448000 Pavir.9KG448100 Pavir.9KG448600 Pavir.9KG449700 Pavir.9KG450000 Pavir.9KG450500 Pavir.9KG451000 Pavir.9KG452200 Pavir.9KG453400 Pavir.9KG454200 Pavir.9KG454400 Pavir.9KG455000 Pavir.9KG455100 Pavir.9KG455300 Pavir.9KG455500 Pavir.9KG455600 Pavir.9KG455700 Pavir.9KG456000 Pavir.9KG456100 Pavir.9KG456400 Pavir.9KG456600 Pavir.9KG456800 Pavir.9KG456900
Pavir.9KG457400 Pavir.9KG457900 Pavir.9KG458400 Pavir.9KG458500 Pavir.9KG458700 Pavir.9KG459400 Pavir.9KG459800 Pavir.9KG462700 Pavir.9KG462800 Pavir.9KG465200 Pavir.9KG465600 Pavir.9KG465900 Pavir.9KG466000 Pavir.9KG466400 Pavir.9KG467400 Pavir.9KG468300 Pavir.9KG468600 Pavir.9KG468700 Pavir.9KG469100 Pavir.9KG469200 Pavir.9KG469300 Pavir.9KG469700 Pavir.9KG469900 Pavir.9KG470800 Pavir.9KG470900
Pavir.9KG472400 Pavir.9KG473300 Pavir.9KG473600 Pavir.9KG474200 Pavir.9KG474300 Pavir.9KG476600 Pavir.9KG478300 Pavir.9KG478900 Pavir.9KG479200 Pavir.9KG479800 Pavir.9KG481700 Pavir.9KG482400 Pavir.9KG483500 Pavir.9KG484000 Pavir.9KG484300 Pavir.9KG484400 Pavir.9KG484800 Pavir.9KG485600 Pavir.9KG486900 Pavir.9KG487400 Pavir.9KG487500 Pavir.9KG487600 Pavir.9KG487800 Pavir.9KG488600 Pavir.9KG488800
Pavir.9KG489000 Pavir.9KG489800 Pavir.9KG489900 Pavir.9KG490300 Pavir.9KG491500 Pavir.9KG493500 Pavir.9KG494100 Pavir.9KG494600 Pavir.9KG494700 Pavir.9KG495700 Pavir.9KG495900 Pavir.9KG496100 Pavir.9KG496400 Pavir.9KG496900 Pavir.9KG497000 Pavir.9KG497200 Pavir.9KG497400 Pavir.9KG497600 Pavir.9KG497900 Pavir.9KG498400 Pavir.9KG498900 Pavir.9KG499800 Pavir.9KG501900 Pavir.9KG503500 Pavir.9KG505400
Pavir.9KG505500 Pavir.9KG505600 Pavir.9KG505900 Pavir.9KG506600 Pavir.9KG507000 Pavir.9KG507100 Pavir.9KG507300 Pavir.9KG507900 Pavir.9KG508200 Pavir.9KG508500 Pavir.9KG508900 Pavir.9KG509000 Pavir.9KG509800 Pavir.9KG510700 Pavir.9KG511000 Pavir.9KG511500 Pavir.9KG512400 Pavir.9KG513400 Pavir.9KG514100 Pavir.9KG514600 Pavir.9KG515200 Pavir.9KG515400 Pavir.9KG516300 Pavir.9KG516500 Pavir.9KG519100
Pavir.9KG519200 Pavir.9KG519300 Pavir.9KG520700 Pavir.9KG523200 Pavir.9KG527600 Pavir.9KG528200 Pavir.9KG528500 Pavir.9KG529100 Pavir.9KG530100 Pavir.9KG530200 Pavir.9KG530800 Pavir.9KG530900 Pavir.9KG531200 Pavir.9KG531300 Pavir.9KG531600 Pavir.9KG531800 Pavir.9KG532200 Pavir.9KG532600 Pavir.9KG533100 Pavir.9KG533300 Pavir.9KG534500 Pavir.9KG535800 Pavir.9KG537000 Pavir.9KG537100 Pavir.9KG537200
Pavir.9KG537300 Pavir.9KG537400 Pavir.9KG537500 Pavir.9KG538500 Pavir.9KG538600 Pavir.9KG538700 Pavir.9KG538800 Pavir.9KG539900 Pavir.9KG540500 Pavir.9KG540800 Pavir.9KG540900 Pavir.9KG541700 Pavir.9KG541800 Pavir.9KG542100 Pavir.9KG542300 Pavir.9KG543000 Pavir.9KG544800 Pavir.9KG544900 Pavir.9KG545400 Pavir.9KG546900 Pavir.9KG547700 Pavir.9KG548600 Pavir.9KG549000 Pavir.9KG549200 Pavir.9KG549600
Pavir.9KG549800 Pavir.9KG549900 Pavir.9KG550000 Pavir.9KG550800 Pavir.9KG551300 Pavir.9KG551800 Pavir.9KG552700 Pavir.9KG552800 Pavir.9KG554300 Pavir.9KG554400 Pavir.9KG555400 Pavir.9KG555500 Pavir.9KG555700 Pavir.9KG556200 Pavir.9KG556400 Pavir.9KG557500 Pavir.9KG558800 Pavir.9KG558900 Pavir.9KG561700 Pavir.9KG562500 Pavir.9KG564600 Pavir.9KG564800 Pavir.9KG565000 Pavir.9KG565500 Pavir.9KG565600
Pavir.9KG565800 Pavir.9KG565900 Pavir.9KG566100 Pavir.9KG566300 Pavir.9KG566400 Pavir.9KG566500 Pavir.9KG567500 Pavir.9KG567900 Pavir.9KG569400 Pavir.9KG570700 Pavir.9KG571400 Pavir.9KG572000 Pavir.9KG572700 Pavir.9KG572900 Pavir.9KG576200 Pavir.9KG576700 Pavir.9KG576900 Pavir.9KG577000 Pavir.9KG577100 Pavir.9KG578600 Pavir.9KG579400 Pavir.9KG579700 Pavir.9KG579900 Pavir.9KG580100 Pavir.9KG580200
Pavir.9KG580300 Pavir.9KG581100 Pavir.9KG582200 Pavir.9KG582400 Pavir.9KG582800 Pavir.9KG583100 Pavir.9KG583200 Pavir.9KG583400 Pavir.9KG583500 Pavir.9KG583800 Pavir.9KG584000 Pavir.9KG584300 Pavir.9KG584500 Pavir.9KG585100 Pavir.9KG585400 Pavir.9KG586700 Pavir.9KG587000 Pavir.9KG587500 Pavir.9KG587600 Pavir.9KG587700 Pavir.9KG587900 Pavir.9KG588000 Pavir.9KG588400 Pavir.9KG588500 Pavir.9KG588800
Pavir.9KG589000 Pavir.9KG589100 Pavir.9KG589800 Pavir.9KG589900 Pavir.9KG590400 Pavir.9KG590500 Pavir.9KG591000 Pavir.9KG591200 Pavir.9KG591500 Pavir.9KG592300 Pavir.9KG592400 Pavir.9KG592500 Pavir.9KG592600 Pavir.9KG592800 Pavir.9KG593800 Pavir.9KG593900 Pavir.9KG594300 Pavir.9KG594500 Pavir.9KG595500 Pavir.9KG595900 Pavir.9KG597100 Pavir.9KG597200 Pavir.9KG597800 Pavir.9KG598100 Pavir.9KG598300
Pavir.9KG599100 Pavir.9KG599200 Pavir.9KG601400 Pavir.9KG601500 Pavir.9KG601600 Pavir.9KG601700 Pavir.9KG601900 Pavir.9KG602000 Pavir.9KG602100 Pavir.9KG603200 Pavir.9KG604000 Pavir.9KG604500 Pavir.9KG604700 Pavir.9KG605900 Pavir.9KG606600 Pavir.9KG607200 Pavir.9KG608500 Pavir.9KG608800 Pavir.9KG609400 Pavir.9KG611000 Pavir.9KG611200 Pavir.9KG611300 Pavir.9KG611500 Pavir.9KG612200 Pavir.9KG613100
Pavir.9KG613500 Pavir.9KG615600 Pavir.9KG617200 Pavir.9KG618000 Pavir.9KG619500 Pavir.9KG619800 Pavir.9KG621300 Pavir.9KG621400 Pavir.9KG621500 Pavir.9KG621600 Pavir.9KG621700 Pavir.9KG621800 Pavir.9KG621900 Pavir.9KG622000 Pavir.9KG622700 Pavir.9KG623700 Pavir.9KG624400 Pavir.9KG624500 Pavir.9KG624700 Pavir.9KG625300 Pavir.9KG625500 Pavir.9KG629500 Pavir.9KG629800 Pavir.9KG630500 Pavir.9KG631500
Pavir.9KG631700 Pavir.9KG631900 Pavir.9KG632300 Pavir.9KG632400 Pavir.9KG632900 Pavir.9KG633200 Pavir.9KG633300 Pavir.9KG633600 Pavir.9KG633900 Pavir.9KG634300 Pavir.9KG634600 Pavir.9KG635400 Pavir.9KG635500 Pavir.9KG635600 Pavir.9KG635700 Pavir.9KG635800 Pavir.9KG635900 Pavir.9KG636200 Pavir.9KG636500 Pavir.9KG637600 Pavir.9KG638100 Pavir.9KG638400 Pavir.9KG639900 Pavir.9KG640000 Pavir.9KG640800
Pavir.9KG640900 Pavir.9KG641300 Pavir.9KG641500 Pavir.9KG642300 Pavir.9KG642400 Pavir.9KG643300 Pavir.9KG643800 Pavir.9KG643900 Pavir.9KG644300 Pavir.9KG646200 Pavir.9KG646800 Pavir.9KG646900 Pavir.9KG647100 Pavir.9KG647500 Pavir.9KG648800 Pavir.9KG651100 Pavir.9KG652200 Pavir.9KG652300 Pavir.9KG652400 Pavir.9KG652600 Pavir.9KG652700 Pavir.9KG653500 Pavir.9KG654600 Pavir.9KG656200 Pavir.9NG000500
Pavir.9NG000600 Pavir.9NG000700 Pavir.9NG001100 Pavir.9NG001900 Pavir.9NG002100 Pavir.9NG002200 Pavir.9NG002300 Pavir.9NG002800 Pavir.9NG003200 Pavir.9NG003700 Pavir.9NG003800 Pavir.9NG004900 Pavir.9NG005800 Pavir.9NG006300 Pavir.9NG006400 Pavir.9NG006500 Pavir.9NG007300 Pavir.9NG008100 Pavir.9NG008400 Pavir.9NG008700 Pavir.9NG010700 Pavir.9NG011100 Pavir.9NG011200 Pavir.9NG011500 Pavir.9NG011900
Pavir.9NG012600 Pavir.9NG012900 Pavir.9NG013000 Pavir.9NG013800 Pavir.9NG014300 Pavir.9NG014600 Pavir.9NG014700 Pavir.9NG015400 Pavir.9NG015800 Pavir.9NG016100 Pavir.9NG016400 Pavir.9NG016500 Pavir.9NG016700 Pavir.9NG018800 Pavir.9NG019000 Pavir.9NG019500 Pavir.9NG019600 Pavir.9NG019800 Pavir.9NG020200 Pavir.9NG020800 Pavir.9NG020900 Pavir.9NG021000 Pavir.9NG021800 Pavir.9NG021900 Pavir.9NG022300
Pavir.9NG023600 Pavir.9NG024500 Pavir.9NG025700 Pavir.9NG026000 Pavir.9NG026100 Pavir.9NG026500 Pavir.9NG026700 Pavir.9NG027500 Pavir.9NG027900 Pavir.9NG028100 Pavir.9NG028200 Pavir.9NG028300 Pavir.9NG028800 Pavir.9NG029800 Pavir.9NG030200 Pavir.9NG030300 Pavir.9NG030400 Pavir.9NG030700 Pavir.9NG030800 Pavir.9NG031000 Pavir.9NG031100 Pavir.9NG031900 Pavir.9NG032600 Pavir.9NG032700 Pavir.9NG032900
Pavir.9NG033100 Pavir.9NG033300 Pavir.9NG033500 Pavir.9NG033600 Pavir.9NG034500 Pavir.9NG035000 Pavir.9NG035700 Pavir.9NG037800 Pavir.9NG038500 Pavir.9NG040200 Pavir.9NG040900 Pavir.9NG041300 Pavir.9NG041500 Pavir.9NG041700 Pavir.9NG042600 Pavir.9NG043000 Pavir.9NG044200 Pavir.9NG044300 Pavir.9NG045000 Pavir.9NG045100 Pavir.9NG045200 Pavir.9NG047100 Pavir.9NG047900 Pavir.9NG048800 Pavir.9NG049800
Pavir.9NG049900 Pavir.9NG050100 Pavir.9NG050700 Pavir.9NG051100 Pavir.9NG051200 Pavir.9NG051300 Pavir.9NG052100 Pavir.9NG052200 Pavir.9NG053300 Pavir.9NG053400 Pavir.9NG053600 Pavir.9NG053700 Pavir.9NG054700 Pavir.9NG054800 Pavir.9NG055000 Pavir.9NG055300 Pavir.9NG055400 Pavir.9NG056000 Pavir.9NG056200 Pavir.9NG056400 Pavir.9NG056500 Pavir.9NG056600 Pavir.9NG059400 Pavir.9NG059900 Pavir.9NG060000
Pavir.9NG060800 Pavir.9NG061200 Pavir.9NG061400 Pavir.9NG061800 Pavir.9NG062200 Pavir.9NG062900 Pavir.9NG063700 Pavir.9NG064600 Pavir.9NG064900 Pavir.9NG067700 Pavir.9NG068300 Pavir.9NG068500 Pavir.9NG069800 Pavir.9NG069900 Pavir.9NG070100 Pavir.9NG070200 Pavir.9NG070300 Pavir.9NG070900 Pavir.9NG071800 Pavir.9NG071900 Pavir.9NG072700 Pavir.9NG073600 Pavir.9NG074800 Pavir.9NG075600 Pavir.9NG075800
Pavir.9NG075900 Pavir.9NG076500 Pavir.9NG077100 Pavir.9NG077800 Pavir.9NG078400 Pavir.9NG078600 Pavir.9NG078700 Pavir.9NG079700 Pavir.9NG079800 Pavir.9NG080300 Pavir.9NG080600 Pavir.9NG081000 Pavir.9NG081200 Pavir.9NG082400 Pavir.9NG083500 Pavir.9NG083900 Pavir.9NG085000 Pavir.9NG085400 Pavir.9NG085500 Pavir.9NG085600 Pavir.9NG085900 Pavir.9NG086200 Pavir.9NG086600 Pavir.9NG088400 Pavir.9NG088500
Pavir.9NG088800 Pavir.9NG089000 Pavir.9NG089200 Pavir.9NG089500 Pavir.9NG090900 Pavir.9NG091100 Pavir.9NG091400 Pavir.9NG092100 Pavir.9NG092700 Pavir.9NG093200 Pavir.9NG093600 Pavir.9NG094000 Pavir.9NG095200 Pavir.9NG095300 Pavir.9NG095500 Pavir.9NG095700 Pavir.9NG096400 Pavir.9NG096500 Pavir.9NG097300 Pavir.9NG098100 Pavir.9NG098300 Pavir.9NG099000 Pavir.9NG099600 Pavir.9NG099900 Pavir.9NG100100
Pavir.9NG100200 Pavir.9NG100800 Pavir.9NG101200 Pavir.9NG101700 Pavir.9NG102200 Pavir.9NG102300 Pavir.9NG103300 Pavir.9NG103900 Pavir.9NG104100 Pavir.9NG106700 Pavir.9NG107000 Pavir.9NG107900 Pavir.9NG108600 Pavir.9NG110300 Pavir.9NG110400 Pavir.9NG110700 Pavir.9NG110800 Pavir.9NG110900 Pavir.9NG111000 Pavir.9NG111800 Pavir.9NG111900 Pavir.9NG112200 Pavir.9NG112400 Pavir.9NG113200 Pavir.9NG113500
Pavir.9NG113700 Pavir.9NG113800 Pavir.9NG113900 Pavir.9NG114100 Pavir.9NG114200 Pavir.9NG116400 Pavir.9NG117300 Pavir.9NG117600 Pavir.9NG117700 Pavir.9NG118600 Pavir.9NG118700 Pavir.9NG119100 Pavir.9NG119500 Pavir.9NG119800 Pavir.9NG119900 Pavir.9NG120600 Pavir.9NG121600 Pavir.9NG121800 Pavir.9NG122100 Pavir.9NG122300 Pavir.9NG123700 Pavir.9NG124000 Pavir.9NG124600 Pavir.9NG125200 Pavir.9NG126100
Pavir.9NG126800 Pavir.9NG127000 Pavir.9NG128000 Pavir.9NG128300 Pavir.9NG128400 Pavir.9NG128900 Pavir.9NG130500 Pavir.9NG130600 Pavir.9NG131300 Pavir.9NG132000 Pavir.9NG132200 Pavir.9NG132300 Pavir.9NG132500 Pavir.9NG133200 Pavir.9NG133300 Pavir.9NG133500 Pavir.9NG134100 Pavir.9NG134500 Pavir.9NG134800 Pavir.9NG135500 Pavir.9NG135600 Pavir.9NG135900 Pavir.9NG136000 Pavir.9NG136100 Pavir.9NG136300
Pavir.9NG137100 Pavir.9NG137500 Pavir.9NG139300 Pavir.9NG139400 Pavir.9NG140700 Pavir.9NG140800 Pavir.9NG140900 Pavir.9NG141600 Pavir.9NG141700 Pavir.9NG142900 Pavir.9NG144000 Pavir.9NG144100 Pavir.9NG145100 Pavir.9NG145400 Pavir.9NG145700 Pavir.9NG146000 Pavir.9NG146100 Pavir.9NG146300 Pavir.9NG146700 Pavir.9NG146800 Pavir.9NG147400 Pavir.9NG148500 Pavir.9NG148700 Pavir.9NG149900 Pavir.9NG150600
Pavir.9NG150900 Pavir.9NG151000 Pavir.9NG151200 Pavir.9NG151300 Pavir.9NG151500 Pavir.9NG151600 Pavir.9NG152500 Pavir.9NG152700 Pavir.9NG153700 Pavir.9NG154100 Pavir.9NG154200 Pavir.9NG154500 Pavir.9NG154600 Pavir.9NG154900 Pavir.9NG155200 Pavir.9NG155700 Pavir.9NG156000 Pavir.9NG156400 Pavir.9NG156600 Pavir.9NG157400 Pavir.9NG157800 Pavir.9NG158200 Pavir.9NG158400 Pavir.9NG158700 Pavir.9NG160300
Pavir.9NG160700 Pavir.9NG161900 Pavir.9NG162600 Pavir.9NG162700 Pavir.9NG162800 Pavir.9NG164000 Pavir.9NG164500 Pavir.9NG164800 Pavir.9NG165400 Pavir.9NG165700 Pavir.9NG166100 Pavir.9NG166600 Pavir.9NG166900 Pavir.9NG167600 Pavir.9NG168100 Pavir.9NG168400 Pavir.9NG168600 Pavir.9NG168700 Pavir.9NG169100 Pavir.9NG169500 Pavir.9NG170000 Pavir.9NG170500 Pavir.9NG170800 Pavir.9NG170900 Pavir.9NG171000
Pavir.9NG171100 Pavir.9NG171400 Pavir.9NG171700 Pavir.9NG172200 Pavir.9NG173200 Pavir.9NG173600 Pavir.9NG173700 Pavir.9NG175000 Pavir.9NG175200 Pavir.9NG175400 Pavir.9NG176800 Pavir.9NG177000 Pavir.9NG179300 Pavir.9NG180200 Pavir.9NG181200 Pavir.9NG181500 Pavir.9NG182900 Pavir.9NG184900 Pavir.9NG185000 Pavir.9NG185300 Pavir.9NG185400 Pavir.9NG185500 Pavir.9NG186000 Pavir.9NG186500 Pavir.9NG187900
Pavir.9NG188100 Pavir.9NG189900 Pavir.9NG190000 Pavir.9NG190800 Pavir.9NG191000 Pavir.9NG191700 Pavir.9NG193500 Pavir.9NG193700 Pavir.9NG194000 Pavir.9NG194300 Pavir.9NG195700 Pavir.9NG196300 Pavir.9NG196500 Pavir.9NG197600 Pavir.9NG199600 Pavir.9NG199900 Pavir.9NG200000 Pavir.9NG200100 Pavir.9NG200200 Pavir.9NG200300 Pavir.9NG201900 Pavir.9NG203200 Pavir.9NG203500 Pavir.9NG203700 Pavir.9NG204000
Pavir.9NG204100 Pavir.9NG204400 Pavir.9NG206500 Pavir.9NG206900 Pavir.9NG207300 Pavir.9NG207800 Pavir.9NG208500 Pavir.9NG209100 Pavir.9NG209700 Pavir.9NG210200 Pavir.9NG210600 Pavir.9NG211300 Pavir.9NG212000 Pavir.9NG213200 Pavir.9NG214100 Pavir.9NG214200 Pavir.9NG214900 Pavir.9NG215100 Pavir.9NG215200 Pavir.9NG216000 Pavir.9NG217500 Pavir.9NG218100 Pavir.9NG218700 Pavir.9NG219000 Pavir.9NG220400
Pavir.9NG220500 Pavir.9NG221700 Pavir.9NG221900 Pavir.9NG222400 Pavir.9NG222900 Pavir.9NG224300 Pavir.9NG225200 Pavir.9NG225600 Pavir.9NG225800 Pavir.9NG225900 Pavir.9NG227100 Pavir.9NG228300 Pavir.9NG228700 Pavir.9NG229200 Pavir.9NG229500 Pavir.9NG229800 Pavir.9NG229900 Pavir.9NG230100 Pavir.9NG230700 Pavir.9NG231200 Pavir.9NG231800 Pavir.9NG233100 Pavir.9NG233300 Pavir.9NG234700 Pavir.9NG235100
Pavir.9NG235400 Pavir.9NG235500 Pavir.9NG235700 Pavir.9NG237300 Pavir.9NG237600 Pavir.9NG238100 Pavir.9NG238200 Pavir.9NG239200 Pavir.9NG240700 Pavir.9NG241000 Pavir.9NG241300 Pavir.9NG241500 Pavir.9NG243100 Pavir.9NG243200 Pavir.9NG243400 Pavir.9NG243600 Pavir.9NG243700 Pavir.9NG243900 Pavir.9NG244600 Pavir.9NG244700 Pavir.9NG245200 Pavir.9NG245400 Pavir.9NG246200 Pavir.9NG246800 Pavir.9NG246900
Pavir.9NG247400 Pavir.9NG249400 Pavir.9NG251100 Pavir.9NG251200 Pavir.9NG251300 Pavir.9NG254200 Pavir.9NG254300 Pavir.9NG254400 Pavir.9NG254500 Pavir.9NG254700 Pavir.9NG254800 Pavir.9NG254900 Pavir.9NG255500 Pavir.9NG256100 Pavir.9NG257300 Pavir.9NG258400 Pavir.9NG258800 Pavir.9NG259300 Pavir.9NG260700 Pavir.9NG261400 Pavir.9NG261800 Pavir.9NG262900 Pavir.9NG263200 Pavir.9NG263300 Pavir.9NG264000
Pavir.9NG264400 Pavir.9NG264500 Pavir.9NG264600 Pavir.9NG265100 Pavir.9NG265200 Pavir.9NG265600 Pavir.9NG266200 Pavir.9NG267800 Pavir.9NG268200 Pavir.9NG268400 Pavir.9NG268600 Pavir.9NG269300 Pavir.9NG270200 Pavir.9NG270400 Pavir.9NG270600 Pavir.9NG270700 Pavir.9NG271300 Pavir.9NG271900 Pavir.9NG272200 Pavir.9NG275400 Pavir.9NG275900 Pavir.9NG276700 Pavir.9NG277200 Pavir.9NG277500 Pavir.9NG278400
Pavir.9NG278500 Pavir.9NG278600 Pavir.9NG279100 Pavir.9NG279500 Pavir.9NG281100 Pavir.9NG281300 Pavir.9NG283200 Pavir.9NG283500 Pavir.9NG284200 Pavir.9NG286400 Pavir.9NG287300 Pavir.9NG287400 Pavir.9NG287900 Pavir.9NG288200 Pavir.9NG288400 Pavir.9NG288500 Pavir.9NG289600 Pavir.9NG289700 Pavir.9NG289800 Pavir.9NG289900 Pavir.9NG290000 Pavir.9NG290700 Pavir.9NG290900 Pavir.9NG291800 Pavir.9NG291900
Pavir.9NG292000 Pavir.9NG292200 Pavir.9NG293400 Pavir.9NG293900 Pavir.9NG294400 Pavir.9NG294700 Pavir.9NG295200 Pavir.9NG295300 Pavir.9NG296300 Pavir.9NG296900 Pavir.9NG297000 Pavir.9NG298300 Pavir.9NG301600 Pavir.9NG301800 Pavir.9NG302000 Pavir.9NG302300 Pavir.9NG302500 Pavir.9NG303000 Pavir.9NG303700 Pavir.9NG304000 Pavir.9NG305000 Pavir.9NG305200 Pavir.9NG305600 Pavir.9NG305900 Pavir.9NG306400
Pavir.9NG306700 Pavir.9NG307200 Pavir.9NG307300 Pavir.9NG308100 Pavir.9NG308200 Pavir.9NG308400 Pavir.9NG309400 Pavir.9NG309600 Pavir.9NG310300 Pavir.9NG310500 Pavir.9NG310900 Pavir.9NG311400 Pavir.9NG312500 Pavir.9NG313600 Pavir.9NG313800 Pavir.9NG314000 Pavir.9NG315200 Pavir.9NG315900 Pavir.9NG316100 Pavir.9NG316400 Pavir.9NG316500 Pavir.9NG316800 Pavir.9NG318100 Pavir.9NG318500 Pavir.9NG319600
Pavir.9NG320400 Pavir.9NG320500 Pavir.9NG320900 Pavir.9NG321100 Pavir.9NG321500 Pavir.9NG321600 Pavir.9NG322000 Pavir.9NG324100 Pavir.9NG324200 Pavir.9NG325200 Pavir.9NG325600 Pavir.9NG325700 Pavir.9NG327300 Pavir.9NG327500 Pavir.9NG327800 Pavir.9NG328300 Pavir.9NG328800 Pavir.9NG329000 Pavir.9NG331400 Pavir.9NG331600 Pavir.9NG332000 Pavir.9NG332800 Pavir.9NG336700 Pavir.9NG339200 Pavir.9NG339300
Pavir.9NG339800 Pavir.9NG340100 Pavir.9NG341000 Pavir.9NG341100 Pavir.9NG341600 Pavir.9NG342600 Pavir.9NG343000 Pavir.9NG343300 Pavir.9NG344100 Pavir.9NG346400 Pavir.9NG346600 Pavir.9NG347000 Pavir.9NG347200 Pavir.9NG348800 Pavir.9NG349600 Pavir.9NG349800 Pavir.9NG350100 Pavir.9NG351700 Pavir.9NG353500 Pavir.9NG353900 Pavir.9NG354000 Pavir.9NG356800 Pavir.9NG357400 Pavir.9NG358300 Pavir.9NG358800
Pavir.9NG359200 Pavir.9NG361100 Pavir.9NG361600 Pavir.9NG361800 Pavir.9NG362400 Pavir.9NG362900 Pavir.9NG363400 Pavir.9NG364400 Pavir.9NG365200 Pavir.9NG365600 Pavir.9NG366100 Pavir.9NG366400 Pavir.9NG367600 Pavir.9NG368200 Pavir.9NG369300 Pavir.9NG370200 Pavir.9NG370500 Pavir.9NG372000 Pavir.9NG372200 Pavir.9NG372800 Pavir.9NG373500 Pavir.9NG373900 Pavir.9NG374000 Pavir.9NG374400 Pavir.9NG375000
Pavir.9NG375200 Pavir.9NG375600 Pavir.9NG376500 Pavir.9NG377200 Pavir.9NG378100 Pavir.9NG380000 Pavir.9NG380100 Pavir.9NG380300 Pavir.9NG380900 Pavir.9NG381400 Pavir.9NG382200 Pavir.9NG382300 Pavir.9NG382700 Pavir.9NG383600 Pavir.9NG383800 Pavir.9NG384300 Pavir.9NG384800 Pavir.9NG386200 Pavir.9NG387100 Pavir.9NG387300 Pavir.9NG387500 Pavir.9NG387600 Pavir.9NG390200 Pavir.9NG390700 Pavir.9NG391000
Pavir.9NG391200 Pavir.9NG391600 Pavir.9NG392400 Pavir.9NG394000 Pavir.9NG394100 Pavir.9NG395400 Pavir.9NG395500 Pavir.9NG396400 Pavir.9NG396500 Pavir.9NG396700 Pavir.9NG397000 Pavir.9NG397200 Pavir.9NG397400 Pavir.9NG398000 Pavir.9NG399200 Pavir.9NG400400 Pavir.9NG401300 Pavir.9NG402100 Pavir.9NG402400 Pavir.9NG403100 Pavir.9NG403200 Pavir.9NG403500 Pavir.9NG403900 Pavir.9NG405400 Pavir.9NG405500
Pavir.9NG405700 Pavir.9NG406900 Pavir.9NG408300 Pavir.9NG408400 Pavir.9NG410600 Pavir.9NG410800 Pavir.9NG411000 Pavir.9NG411100 Pavir.9NG411200 Pavir.9NG412900 Pavir.9NG413300 Pavir.9NG414000 Pavir.9NG415300 Pavir.9NG416500 Pavir.9NG417300 Pavir.9NG418500 Pavir.9NG418800 Pavir.9NG418900 Pavir.9NG419900 Pavir.9NG420400 Pavir.9NG420500 Pavir.9NG420900 Pavir.9NG422600 Pavir.9NG423000 Pavir.9NG423500
Pavir.9NG424700 Pavir.9NG424800 Pavir.9NG425600 Pavir.9NG426000 Pavir.9NG428400 Pavir.9NG430100 Pavir.9NG431500 Pavir.9NG431700 Pavir.9NG432000 Pavir.9NG432200 Pavir.9NG432300 Pavir.9NG433600 Pavir.9NG435000 Pavir.9NG435800 Pavir.9NG436200 Pavir.9NG437900 Pavir.9NG438100 Pavir.9NG438400 Pavir.9NG438800 Pavir.9NG439400 Pavir.9NG439500 Pavir.9NG439600 Pavir.9NG439900 Pavir.9NG440100 Pavir.9NG440500
Pavir.9NG440600 Pavir.9NG440700 Pavir.9NG441500 Pavir.9NG442000 Pavir.9NG442500 Pavir.9NG442600 Pavir.9NG444100 Pavir.9NG444700 Pavir.9NG445500 Pavir.9NG445600 Pavir.9NG445700 Pavir.9NG445800 Pavir.9NG446200 Pavir.9NG447900 Pavir.9NG448200 Pavir.9NG449500 Pavir.9NG449600 Pavir.9NG450000 Pavir.9NG452100 Pavir.9NG452200 Pavir.9NG452800 Pavir.9NG453700 Pavir.9NG454100 Pavir.9NG455500 Pavir.9NG456400
Pavir.9NG456500 Pavir.9NG462200 Pavir.9NG462700 Pavir.9NG462900 Pavir.9NG463100 Pavir.9NG463300 Pavir.9NG463800 Pavir.9NG464400 Pavir.9NG465800 Pavir.9NG466100 Pavir.9NG467100 Pavir.9NG467700 Pavir.9NG468000 Pavir.9NG468200 Pavir.9NG469000 Pavir.9NG469100 Pavir.9NG469200 Pavir.9NG469300 Pavir.9NG469400 Pavir.9NG469700 Pavir.9NG470200 Pavir.9NG471200 Pavir.9NG472900 Pavir.9NG474400 Pavir.9NG475100
Pavir.9NG475700 Pavir.9NG475900 Pavir.9NG476400 Pavir.9NG476700 Pavir.9NG477700 Pavir.9NG478600 Pavir.9NG479100 Pavir.9NG479500 Pavir.9NG480100 Pavir.9NG480600 Pavir.9NG483200 Pavir.9NG483900 Pavir.9NG484600 Pavir.9NG485700 Pavir.9NG486200 Pavir.9NG487100 Pavir.9NG487600 Pavir.9NG488100 Pavir.9NG488400 Pavir.9NG488900 Pavir.9NG489100 Pavir.9NG489400 Pavir.9NG490200 Pavir.9NG490900 Pavir.9NG491400
Pavir.9NG491700 Pavir.9NG491800 Pavir.9NG492200 Pavir.9NG492500 Pavir.9NG492800 Pavir.9NG494200 Pavir.9NG494400 Pavir.9NG496500 Pavir.9NG496800 Pavir.9NG497400 Pavir.9NG499600 Pavir.9NG500200 Pavir.9NG503300 Pavir.9NG504300 Pavir.9NG505000 Pavir.9NG505100 Pavir.9NG505300 Pavir.9NG506500 Pavir.9NG508200 Pavir.9NG509600 Pavir.9NG509700 Pavir.9NG510100 Pavir.9NG510700 Pavir.9NG511600 Pavir.9NG512300
Pavir.9NG513100 Pavir.9NG513200 Pavir.9NG514900 Pavir.9NG515600 Pavir.9NG515700 Pavir.9NG516300 Pavir.9NG516800 Pavir.9NG517200 Pavir.9NG517500 Pavir.9NG518300 Pavir.9NG518400 Pavir.9NG518500 Pavir.9NG518600 Pavir.9NG519300 Pavir.9NG519600 Pavir.9NG519900 Pavir.9NG521100 Pavir.9NG523700 Pavir.9NG524800 Pavir.9NG524900 Pavir.9NG525100 Pavir.9NG525200 Pavir.9NG526500 Pavir.9NG527200 Pavir.9NG527300
Pavir.9NG527700 Pavir.9NG528200 Pavir.9NG528500 Pavir.9NG528600 Pavir.9NG528700 Pavir.9NG529200 Pavir.9NG530900 Pavir.9NG531100 Pavir.9NG531200 Pavir.9NG532100 Pavir.9NG532400 Pavir.9NG532500 Pavir.9NG532800 Pavir.9NG533500 Pavir.9NG533600 Pavir.9NG533800 Pavir.9NG533900 Pavir.9NG534000 Pavir.9NG534100 Pavir.9NG534800 Pavir.9NG535300 Pavir.9NG535500 Pavir.9NG535600 Pavir.9NG535700 Pavir.9NG535800
Pavir.9NG536800 Pavir.9NG537600 Pavir.9NG538100 Pavir.9NG538200 Pavir.9NG538500 Pavir.9NG538600 Pavir.9NG539300 Pavir.9NG539800 Pavir.9NG540100 Pavir.9NG540700 Pavir.9NG541200 Pavir.9NG542000 Pavir.9NG542500 Pavir.9NG543100 Pavir.9NG543300 Pavir.9NG543400 Pavir.9NG543800 Pavir.9NG544100 Pavir.9NG545600 Pavir.9NG545700 Pavir.9NG546500 Pavir.9NG547000 Pavir.9NG547200 Pavir.9NG547300 Pavir.9NG547400
Pavir.9NG548100 Pavir.9NG548200 Pavir.9NG549400 Pavir.9NG550500 Pavir.9NG550600 Pavir.9NG550800 Pavir.9NG552100 Pavir.9NG552600 Pavir.9NG552800 Pavir.9NG552900 Pavir.9NG553400 Pavir.9NG553800 Pavir.9NG554700 Pavir.9NG555200 Pavir.9NG555300 Pavir.9NG556600 Pavir.9NG557400 Pavir.9NG558000 Pavir.9NG558100 Pavir.9NG558900 Pavir.9NG561400 Pavir.9NG561900 Pavir.9NG562200 Pavir.9NG562400 Pavir.9NG562500
Pavir.9NG562900 Pavir.9NG563700 Pavir.9NG564700 Pavir.9NG565200 Pavir.9NG565300 Pavir.9NG565500 Pavir.9NG565900 Pavir.9NG567200 Pavir.9NG567300 Pavir.9NG570300 Pavir.9NG570800 Pavir.9NG572700 Pavir.9NG572800 Pavir.9NG573400 Pavir.9NG573600 Pavir.9NG573900 Pavir.9NG574200 Pavir.9NG574300 Pavir.9NG574400 Pavir.9NG575000 Pavir.9NG575200 Pavir.9NG575300 Pavir.9NG576200 Pavir.9NG576900 Pavir.9NG577100
Pavir.9NG579200 Pavir.9NG579900 Pavir.9NG580400 Pavir.9NG580800 Pavir.9NG580900 Pavir.9NG581800 Pavir.9NG582900 Pavir.9NG583400 Pavir.9NG584500 Pavir.9NG584700 Pavir.9NG584800 Pavir.9NG584900 Pavir.9NG585000 Pavir.9NG585600 Pavir.9NG585900 Pavir.9NG586300 Pavir.9NG586900 Pavir.9NG587500 Pavir.9NG589300 Pavir.9NG590000 Pavir.9NG590700 Pavir.9NG591000 Pavir.9NG592100 Pavir.9NG592600 Pavir.9NG592900

Regulon: Pavir.2NG467400 targets
